MapMan bin: Protein biosynthesis > organelle machinery > plastidial ribosome > large ribosomal subunit proteome > component psPSRP6
Species: Carpinus fangiana
Database: MapMan bin assignment (PLAZA 5.0)
Identifier: 17.7.2.1.33
Parent bin: Protein biosynthesis > organelle machinery > plastidial ribosome > large ribosomal subunit proteome

Genes assigned to this bin (1):
- Cfa020715
